Organism: Davidia involucrata
Source: MapMan bin assignment (PLAZA 5.0)

Genes assigned to this bin (6):
Dinv30022, Dinv26994, Dinv36989, Dinv09346, Dinv26852, Dinv23446

MapMan bin: RNA processing > RNA modification > dihydrouridylation > tRNA dihydrouridine synthase
Identifier: 16.5.4.1
Parent bin: RNA processing > RNA modification > dihydrouridylation
